L-threonine biosynthesis in Belliella pelovolcani

Class: Amino-acid biosynthesis. Proteins placed by automatic annotation (unreviewed entries).

Sub-pathway: L-threonine from L-aspartate
Step 1 of 5: aspartate kinase (EC 2.7.2.4). Genes: SAMN05421761_10167 (A0A1N7JJC6), SAMN05421761_102192 (A0A1N7KM37)
  L-aspartate + ATP = 4-phospho-L-aspartate + ADP [RHEA:23776]
Step 1 of 5: aspartate kinase (EC 2.7.2.4); homoserine dehydrogenase (EC 1.1.1.3). Genes: SAMN05421761_11573 (A0A1N7PD00)
  L-aspartate + ATP = 4-phospho-L-aspartate + ADP [RHEA:23776]
  L-homoserine + NAD(+) = L-aspartate 4-semialdehyde + NADH + H(+) [RHEA:15757]
  L-homoserine + NADP(+) = L-aspartate 4-semialdehyde + NADPH + H(+) [RHEA:15761]
Step 2 of 5: aspartate-semialdehyde dehydrogenase (EC 1.2.1.11). Genes: asd (SAMN05421761_101299, A0A1N7JX25)
  L-aspartate 4-semialdehyde + phosphate + NADP(+) = 4-phospho-L-aspartate + NADPH + H(+) [RHEA:24284]
Step 3 of 5: homoserine dehydrogenase (EC 1.1.1.3). Genes: SAMN05421761_11415 (A0A1N7P569)
  L-homoserine + NADP(+) = L-aspartate 4-semialdehyde + NADPH + H(+) [RHEA:15761]
Step 4 of 5: homoserine kinase (EC 2.7.1.39). Genes: thrB (SAMN05421761_11574, A0A1N7PD54)
  L-homoserine + ATP = O-phospho-L-homoserine + ADP + H(+) [RHEA:13985]
Step 5 of 5: threonine synthase (EC 4.2.3.1). Genes: SAMN05421761_11575 (A0A1N7PD71)
  O-phospho-L-homoserine + H2O = L-threonine + phosphate [RHEA:10840]
